# Xylene degradation - Streptomyces solicamelliae
KEGG pathway ssoc00622
Organism: Streptomyces solicamelliae (Prokaryotes > Bacteria > Actinomycetota > Streptomyces)
Genes are placed on KEGG's reference pathway by orthology. The organism may not use every step.
Class: Metabolism > Xenobiotics biodegradation and metabolism

[Reactions]
  2-Hydroxy-2,4-pentadienoate => 4-Hydroxy-2-oxopentanoate. 2-Hydroxy-2,4-pentadienoate + H2O <=> 4-Hydroxy-2-oxopentanoate (R02601, EC 4.2.1.80). Catalysed by 2-keto-4-pentenoate hydratase: ABZO31_03325.
  4-Hydroxy-2-oxopentanoate => Pyruvate + Acetaldehyde. Acetaldehyde + Pyruvate <=> 4-Hydroxy-2-oxopentanoate (R00750, EC 4.1.3.39). Catalysed by 4-hydroxy 2-oxovalerate aldolase: dmpG (ABZO31_03335).
  Acetaldehyde <=> Acetyl-CoA. Acetaldehyde + CoA + NAD+ <=> Acetyl-CoA + NADH + H+ (R00228, EC 1.2.1.10). Catalysed by acetaldehyde dehydrogenase: ABZO31_03330.
